L-homocysteine biosynthesis in Murinocardiopsis flavida

Class: Amino-acid biosynthesis. Proteins placed by automatic annotation (unreviewed entries).

Sub-pathway: L-homocysteine from S-adenosyl-L-homocysteine
Step 1 of 1: adenosylhomocysteinase (EC 3.13.2.1). Genes: ahcY (CLV63_109109, A0A2P8DIQ4), ahcY (CLV63_109108, A0A2P8DIQ5)
  S-adenosyl-L-homocysteine + H2O = L-homocysteine + adenosine [RHEA:21708]
